Organism: Pyrus bretschneideri
Source: PlantRegMap
Method: promoter motif matches that lie in conserved elements or pass the FunTFBS conservation filter

Targets with a functional binding site (FunTFBS) (455):
Pbr000064.1, Pbr000065.1, Pbr000081.1, Pbr000214.1, Pbr000268.1, Pbr000396.1, Pbr000412.1, Pbr000500.1, Pbr000506.1, Pbr000517.1, Pbr000530.1, Pbr000531.1, Pbr000622.1, Pbr000727.1, Pbr000828.1, Pbr001724.1, Pbr001730.1, Pbr001843.1, Pbr001862.1, Pbr002058.1, Pbr002336.1, Pbr002391.1, Pbr002398.1, Pbr002408.1, Pbr002540.1,
Pbr002611.1, Pbr002668.1, Pbr002740.1, Pbr003130.1, Pbr003196.1, Pbr003457.1, Pbr003705.1, Pbr004165.1, Pbr004361.1, Pbr004530.1, Pbr004578.1, Pbr004704.1, Pbr004739.1, Pbr004917.1, Pbr004921.1, Pbr004970.1, Pbr005051.1, Pbr005450.2, Pbr005472.1, Pbr005529.2, Pbr005760.1, Pbr005814.1, Pbr005842.1, Pbr005887.1, Pbr005966.1,
Pbr005982.2, Pbr006167.1, Pbr006175.1, Pbr006215.1, Pbr006380.1, Pbr006393.1, Pbr006403.1, Pbr006523.1, Pbr006526.1, Pbr006568.1, Pbr006685.1, Pbr006698.1, Pbr006714.1, Pbr006844.1, Pbr006876.1, Pbr007132.1, Pbr007265.1, Pbr007486.1, Pbr008029.1, Pbr008049.2, Pbr008188.1, Pbr008537.1, Pbr008549.1, Pbr008655.1, Pbr008837.1,
Pbr008856.1, Pbr008868.1, Pbr009003.1, Pbr009096.1, Pbr009262.1, Pbr009285.1, Pbr009305.1, Pbr009463.1, Pbr009472.1, Pbr009529.1, Pbr009560.1, Pbr009574.1, Pbr009670.1, Pbr009823.1, Pbr009843.1, Pbr009942.1, Pbr009953.1, Pbr010115.1, Pbr010318.1, Pbr010332.1, Pbr010367.1, Pbr010569.1, Pbr010905.1, Pbr011135.1, Pbr011212.1,
Pbr011399.1, Pbr011488.1, Pbr011726.1, Pbr011747.1, Pbr011792.1, Pbr011838.1, Pbr011845.1, Pbr011870.1, Pbr011876.1, Pbr011991.1, Pbr012438.2, Pbr012461.1, Pbr012572.1, Pbr012595.3, Pbr012647.1, Pbr012710.1, Pbr012738.1, Pbr012885.1, Pbr012942.1, Pbr012980.1, Pbr013039.1, Pbr013050.1, Pbr013102.1, Pbr013188.1, Pbr013246.1,
Pbr013255.1, Pbr013351.1, Pbr013470.1, Pbr013530.1, Pbr013681.1, Pbr013747.1, Pbr013835.1, Pbr014056.1, Pbr014066.1, Pbr014071.1, Pbr014300.1, Pbr014306.1, Pbr014372.1, Pbr014470.1, Pbr014528.1, Pbr014535.1, Pbr014545.1, Pbr014728.1, Pbr014803.1, Pbr014867.1, Pbr014979.1, Pbr014996.1, Pbr015143.1, Pbr015147.1, Pbr015153.1,
Pbr015226.1, Pbr015250.1, Pbr015276.1, Pbr015460.1, Pbr015500.1, Pbr015607.1, Pbr015906.1, Pbr015979.1, Pbr016125.1, Pbr016134.1, Pbr016308.1, Pbr016310.4, Pbr016462.1, Pbr016542.1, Pbr016551.1, Pbr016827.1, Pbr016851.1, Pbr016995.1, Pbr017165.1, Pbr017212.1, Pbr017213.1, Pbr017383.1, Pbr017428.1, Pbr017569.1, Pbr017579.1,
Pbr017688.1, Pbr017700.1, Pbr017813.1, Pbr017858.1, Pbr017880.1, Pbr018025.1, Pbr018306.1, Pbr018464.1, Pbr018584.1, Pbr018613.1, Pbr018672.1, Pbr018758.1, Pbr018859.1, Pbr018954.1, Pbr019007.1, Pbr019085.1, Pbr019090.1, Pbr019091.1, Pbr019116.1, Pbr019135.1, Pbr019145.1, Pbr019177.1, Pbr019181.1, Pbr019187.1, Pbr019209.1,
Pbr019293.1, Pbr019340.1, Pbr019345.1, Pbr019391.1, Pbr019406.1, Pbr019639.1, Pbr019915.1, Pbr019928.1, Pbr019989.1, Pbr020032.1, Pbr020045.1, Pbr020203.1, Pbr020258.1, Pbr020339.1, Pbr020561.1, Pbr020595.1, Pbr020646.1, Pbr020682.1, Pbr020842.1, Pbr020879.2, Pbr021230.1, Pbr021446.1, Pbr021480.1, Pbr021678.1, Pbr021821.1,
Pbr021850.1, Pbr022075.1, Pbr022091.1, Pbr022343.1, Pbr022493.1, Pbr022498.1, Pbr022503.1, Pbr022656.1, Pbr022673.1, Pbr022708.1, Pbr022807.1, Pbr023068.1, Pbr023125.1, Pbr023210.1, Pbr023215.1, Pbr023234.1, Pbr023321.1, Pbr023353.1, Pbr023446.1, Pbr023447.1, Pbr023522.1, Pbr023578.1, Pbr023651.1, Pbr023683.1, Pbr023807.1,
Pbr023828.1, Pbr023831.1, Pbr023902.1, Pbr023960.1, Pbr024070.1, Pbr024135.1, Pbr024232.2, Pbr024493.1, Pbr024586.1, Pbr024934.1, Pbr024941.1, Pbr024993.1, Pbr025102.1, Pbr025173.1, Pbr025181.1, Pbr025185.1, Pbr025259.1, Pbr025444.1, Pbr025470.1, Pbr025597.1, Pbr025695.1, Pbr025746.1, Pbr025912.1, Pbr025955.1, Pbr026080.1,
Pbr026131.1, Pbr026168.1, Pbr026240.1, Pbr026257.1, Pbr026287.1, Pbr026290.2, Pbr026402.2, Pbr026563.1, Pbr026597.1, Pbr026746.1, Pbr026751.1, Pbr026761.1, Pbr026810.1, Pbr026956.1, Pbr027108.1, Pbr027110.1, Pbr027347.1, Pbr027478.1, Pbr027503.1, Pbr027674.1, Pbr027783.1, Pbr027872.1, Pbr028138.1, Pbr028325.1, Pbr028340.1,
Pbr028447.1, Pbr028484.1, Pbr028691.1, Pbr028830.1, Pbr028946.1, Pbr029001.1, Pbr029068.1, Pbr029084.1, Pbr029097.1, Pbr029122.1, Pbr029235.1, Pbr029315.1, Pbr029399.1, Pbr029449.1, Pbr029505.1, Pbr029596.1, Pbr029646.1, Pbr029927.2, Pbr030021.1, Pbr030111.1, Pbr030243.1, Pbr030330.2, Pbr030347.1, Pbr030485.1, Pbr030501.1,
Pbr030926.1, Pbr030940.1, Pbr030945.1, Pbr031183.1, Pbr031285.1, Pbr031299.1, Pbr031376.1, Pbr031479.1, Pbr031508.1, Pbr031609.1, Pbr031750.1, Pbr031882.2, Pbr031941.1, Pbr031967.1, Pbr032010.1, Pbr032210.1, Pbr032282.1, Pbr032397.1, Pbr032484.1, Pbr032492.1, Pbr032496.1, Pbr032531.1, Pbr032593.1, Pbr032611.1, Pbr032698.1,
Pbr032700.1, Pbr032768.1, Pbr032826.1, Pbr032834.1, Pbr032876.1, Pbr032892.1, Pbr032909.1, Pbr033074.1, Pbr033122.1, Pbr033185.1, Pbr033235.1, Pbr033319.2, Pbr033329.1, Pbr034317.1, Pbr034530.1, Pbr034586.1, Pbr034804.1, Pbr034810.1, Pbr034942.1, Pbr034943.1, Pbr035159.3, Pbr035216.1, Pbr035217.1, Pbr035493.1, Pbr035708.1,
Pbr035758.1, Pbr035774.1, Pbr035798.1, Pbr035805.1, Pbr035811.1, Pbr035827.1, Pbr035859.1, Pbr036057.1, Pbr036071.1, Pbr036075.1, Pbr036256.1, Pbr036339.1, Pbr036386.1, Pbr036625.1, Pbr036629.1, Pbr036647.1, Pbr036726.1, Pbr036822.2, Pbr036874.1, Pbr036878.1, Pbr036899.1, Pbr037018.1, Pbr037112.1, Pbr037206.1, Pbr037346.1,
Pbr037350.1, Pbr037470.1, Pbr037741.1, Pbr037888.1, Pbr038166.1, Pbr038409.1, Pbr038436.1, Pbr038546.1, Pbr038561.1, Pbr038803.1, Pbr038808.1, Pbr038856.1, Pbr038869.1, Pbr038926.1, Pbr038979.2, Pbr039154.1, Pbr039276.1, Pbr039307.2, Pbr039346.1, Pbr039349.1, Pbr039368.1, Pbr039400.1, Pbr039609.1, Pbr039726.1, Pbr039748.1,
Pbr039764.1, Pbr039770.1, Pbr039796.1, Pbr039799.1, Pbr039967.1, Pbr040059.1, Pbr040090.1, Pbr040175.1, Pbr040273.1, Pbr040362.1, Pbr040529.1, Pbr040689.1, Pbr040723.1, Pbr040773.1, Pbr040873.1, Pbr041471.1, Pbr041519.1, Pbr041681.1, Pbr041795.2, Pbr042159.1, Pbr042160.2, Pbr042315.1, Pbr042486.1, Pbr042532.1, Pbr042676.1,
Pbr042685.1, Pbr042722.1, Pbr042728.1, Pbr042737.1, Pbr042894.1

Targets with a motif in a conserved element (646):
Pbr000036.1, Pbr000080.1, Pbr000182.1, Pbr000226.1, Pbr000299.1, Pbr000328.1, Pbr000345.1, Pbr000348.1, Pbr000349.1, Pbr000385.1, Pbr000413.1, Pbr000492.1, Pbr000493.1, Pbr000495.1, Pbr000566.1, Pbr000581.1, Pbr000607.1, Pbr000613.1, Pbr000683.1, Pbr000729.1, Pbr000839.2, Pbr000879.2, Pbr000979.1, Pbr001085.1, Pbr001272.1,
Pbr001331.1, Pbr001397.1, Pbr001646.1, Pbr001690.1, Pbr001691.1, Pbr001746.1, Pbr001864.1, Pbr001866.1, Pbr001888.1, Pbr001928.1, Pbr001936.1, Pbr001987.1, Pbr002048.1, Pbr002116.1, Pbr002199.1, Pbr002282.1, Pbr002321.1, Pbr002333.1, Pbr002361.1, Pbr002369.1, Pbr002484.1, Pbr002534.1, Pbr002774.1, Pbr002845.1, Pbr002869.1,
Pbr003139.1, Pbr003296.1, Pbr003350.1, Pbr003380.1, Pbr003455.1, Pbr003599.1, Pbr003663.1, Pbr003669.1, Pbr003751.1, Pbr003853.1, Pbr003953.1, Pbr004130.1, Pbr004166.1, Pbr004172.1, Pbr004201.3, Pbr004324.1, Pbr004367.1, Pbr004438.1, Pbr004610.1, Pbr004706.1, Pbr004800.1, Pbr004809.1, Pbr004866.1, Pbr004885.1, Pbr004893.1,
Pbr005130.1, Pbr005205.2, Pbr005245.1, Pbr005257.1, Pbr005268.1, Pbr005389.1, Pbr005436.1, Pbr005487.1, Pbr005645.1, Pbr005647.1, Pbr005652.1, Pbr005788.1, Pbr005852.1, Pbr005853.1, Pbr005879.1, Pbr005890.1, Pbr005900.1, Pbr005910.1, Pbr005918.1, Pbr005947.1, Pbr006147.1, Pbr006313.1, Pbr006462.1, Pbr006474.1, Pbr006557.1,
Pbr006682.1, Pbr006715.1, Pbr006841.1, Pbr006943.1, Pbr006967.1, Pbr007006.1, Pbr007063.1, Pbr007088.1, Pbr007159.1, Pbr007169.1, Pbr007196.1, Pbr007215.1, Pbr007232.1, Pbr007236.1, Pbr007261.1, Pbr007290.1, Pbr007319.1, Pbr007330.1, Pbr007355.1, Pbr007358.1, Pbr007472.1, Pbr007581.1, Pbr007747.1, Pbr007789.1, Pbr007793.1,
Pbr007875.1, Pbr007900.1, Pbr007970.1, Pbr008185.1, Pbr008200.1, Pbr008238.1, Pbr008246.1, Pbr008278.1, Pbr008290.1, Pbr008331.1, Pbr008369.1, Pbr008540.1, Pbr008710.1, Pbr008740.1, Pbr008785.1, Pbr008828.1, Pbr008846.1, Pbr008848.1, Pbr008959.1, Pbr009024.1, Pbr009133.2, Pbr009134.1, Pbr009158.1, Pbr009169.1, Pbr009190.1,
Pbr009268.1, Pbr009310.1, Pbr009702.1, Pbr009705.1, Pbr009853.1, Pbr009987.1, Pbr010030.1, Pbr010107.1, Pbr010112.1, Pbr010256.1, Pbr010273.1, Pbr010298.1, Pbr010315.1, Pbr010436.1, Pbr010573.1, Pbr010645.1, Pbr010772.1, Pbr010910.1, Pbr010914.1, Pbr010916.1, Pbr010942.1, Pbr011056.1, Pbr011153.1, Pbr011195.1, Pbr011267.1,
Pbr011294.1, Pbr011360.1, Pbr011379.1, Pbr011443.1, Pbr011471.1, Pbr011928.1, Pbr012016.1, Pbr012115.1, Pbr012127.1, Pbr012135.1, Pbr012158.1, Pbr012187.1, Pbr012209.1, Pbr012218.1, Pbr012534.1, Pbr012553.1, Pbr012566.1, Pbr012732.1, Pbr012823.1, Pbr012837.1, Pbr012893.1, Pbr012950.1, Pbr012951.1, Pbr013212.1, Pbr013285.1,
Pbr013295.1, Pbr013297.1, Pbr013322.1, Pbr013339.1, Pbr013386.1, Pbr013388.1, Pbr013453.1, Pbr013461.1, Pbr013517.1, Pbr013523.1, Pbr013586.1, Pbr013590.1, Pbr013712.2, Pbr013735.1, Pbr013852.1, Pbr013901.1, Pbr014104.1, Pbr014145.1, Pbr014240.1, Pbr014250.1, Pbr014495.1, Pbr014507.1, Pbr014526.1, Pbr014534.1, Pbr014638.1,
Pbr014710.1, Pbr014751.1, Pbr015020.1, Pbr015054.1, Pbr015059.1, Pbr015225.1, Pbr015246.1, Pbr015249.1, Pbr015275.1, Pbr015293.1, Pbr015328.1, Pbr015332.1, Pbr015422.1, Pbr015463.1, Pbr015487.1, Pbr015549.1, Pbr015626.1, Pbr015661.1, Pbr015711.1, Pbr015746.1, Pbr015791.1, Pbr015905.1, Pbr015985.1, Pbr016043.1, Pbr016102.1,
Pbr016113.1, Pbr016118.1, Pbr016130.1, Pbr016132.1, Pbr016178.1, Pbr016205.1, Pbr016236.1, Pbr016286.1, Pbr016463.1, Pbr016483.1, Pbr016531.1, Pbr016568.1, Pbr017121.2, Pbr017190.1, Pbr017195.1, Pbr017341.1, Pbr017370.1, Pbr017420.1, Pbr017424.1, Pbr017465.1, Pbr017508.1, Pbr017552.1, Pbr017555.1, Pbr017581.1, Pbr017619.1,
Pbr017929.1, Pbr017950.1, Pbr018100.1, Pbr018140.1, Pbr018193.1, Pbr018194.1, Pbr018196.1, Pbr018414.1, Pbr018440.1, Pbr018455.1, Pbr018458.1, Pbr018551.1, Pbr018687.1, Pbr018813.1, Pbr018818.1, Pbr018938.1, Pbr018941.1, Pbr019111.1, Pbr019222.1, Pbr019289.1, Pbr019303.1, Pbr019478.1, Pbr019528.1, Pbr019675.1, Pbr019801.1,
Pbr019823.1, Pbr020089.1, Pbr020113.1, Pbr020130.1, Pbr020198.1, Pbr020201.1, Pbr020233.1, Pbr020238.1, Pbr020246.1, Pbr020250.1, Pbr020396.1, Pbr020400.1, Pbr020470.1, Pbr020818.1, Pbr020824.1, Pbr020828.1, Pbr020863.1, Pbr020910.1, Pbr020926.1, Pbr021105.1, Pbr021118.1, Pbr021270.1, Pbr021431.1, Pbr021440.1, Pbr021460.1,
Pbr021865.1, Pbr021914.1, Pbr021952.1, Pbr021974.1, Pbr022077.1, Pbr022085.1, Pbr022122.1, Pbr022166.2, Pbr022175.1, Pbr022222.1, Pbr022296.1, Pbr022347.2, Pbr022371.1, Pbr022408.1, Pbr022495.1, Pbr022581.1, Pbr022727.1, Pbr022736.1, Pbr022843.1, Pbr022918.2, Pbr022953.1, Pbr023072.1, Pbr023221.1, Pbr023348.1, Pbr023359.1,
Pbr023399.1, Pbr023534.1, Pbr023620.1, Pbr023849.1, Pbr023923.1, Pbr023930.1, Pbr023943.1, Pbr024190.1, Pbr024214.1, Pbr024319.1, Pbr024365.1, Pbr024390.1, Pbr024403.1, Pbr024451.1, Pbr024482.1, Pbr024637.1, Pbr024734.1, Pbr024753.1, Pbr024961.1, Pbr025271.1, Pbr025317.1, Pbr025417.1, Pbr025419.1, Pbr025432.1, Pbr025490.1,
Pbr025679.1, Pbr025779.1, Pbr025792.1, Pbr026051.1, Pbr026329.1, Pbr026349.1, Pbr026362.1, Pbr026378.1, Pbr026451.1, Pbr026465.1, Pbr026562.3, Pbr026580.1, Pbr026623.1, Pbr026670.1, Pbr026722.1, Pbr026763.1, Pbr026854.1, Pbr026864.1, Pbr026946.1, Pbr027045.1, Pbr027300.1, Pbr027487.1, Pbr027696.1, Pbr027735.1, Pbr027775.1,
Pbr027857.1, Pbr027888.1, Pbr028021.1, Pbr028076.1, Pbr028141.1, Pbr028217.1, Pbr028221.1, Pbr028306.2, Pbr028328.1, Pbr028360.1, Pbr028398.1, Pbr028467.1, Pbr028509.1, Pbr028707.1, Pbr028735.1, Pbr028749.1, Pbr028837.1, Pbr028842.1, Pbr028857.1, Pbr028906.1, Pbr028908.1, Pbr028932.1, Pbr028980.1, Pbr029008.1, Pbr029132.1,
Pbr029452.2, Pbr029510.1, Pbr029523.1, Pbr029749.1, Pbr029865.1, Pbr029923.1, Pbr030006.1, Pbr030043.1, Pbr030046.1, Pbr030124.1, Pbr030141.1, Pbr030202.1, Pbr030410.1, Pbr030428.1, Pbr030430.1, Pbr030479.1, Pbr030754.1, Pbr030764.1, Pbr030819.1, Pbr030868.1, Pbr030869.1, Pbr030927.1, Pbr031156.1, Pbr031162.1, Pbr031181.1,
Pbr031198.1, Pbr031234.1, Pbr031290.1, Pbr031410.1, Pbr031454.1, Pbr031462.1, Pbr031518.2, Pbr031551.1, Pbr031635.1, Pbr031744.1, Pbr031818.1, Pbr031899.1, Pbr031940.1, Pbr032079.1, Pbr032081.1, Pbr032216.1, Pbr032354.1, Pbr032366.1, Pbr032369.1, Pbr032375.1, Pbr032381.1, Pbr032384.1, Pbr032405.1, Pbr032486.1, Pbr032502.1,
Pbr032635.1, Pbr032702.1, Pbr032716.1, Pbr032730.1, Pbr032766.2, Pbr032846.1, Pbr032939.1, Pbr032946.1, Pbr032961.1, Pbr033038.1, Pbr033056.1, Pbr033297.1, Pbr033302.2, Pbr033339.1, Pbr033541.1, Pbr033613.1, Pbr033653.1, Pbr033694.1, Pbr033970.1, Pbr034010.1, Pbr034016.1, Pbr034068.1, Pbr034100.1, Pbr034181.1, Pbr034241.1,
Pbr034332.1, Pbr034367.1, Pbr034525.1, Pbr034664.1, Pbr034685.1, Pbr034699.1, Pbr034750.1, Pbr034766.1, Pbr034796.1, Pbr034951.1, Pbr034952.1, Pbr035026.1, Pbr035111.1, Pbr035222.1, Pbr035270.1, Pbr035354.1, Pbr035370.1, Pbr035576.1, Pbr035600.1, Pbr035659.1, Pbr035677.1, Pbr035713.1, Pbr035756.1, Pbr035765.1, Pbr035814.1,
Pbr036084.1, Pbr036186.1, Pbr036239.1, Pbr036254.1, Pbr036358.1, Pbr036370.1, Pbr036438.1, Pbr036441.1, Pbr036727.1, Pbr036735.1, Pbr036823.1, Pbr037024.1, Pbr037052.1, Pbr037084.1, Pbr037127.1, Pbr037160.1, Pbr037164.1, Pbr037185.1, Pbr037191.1, Pbr037193.1, Pbr037196.1, Pbr037211.1, Pbr037328.1, Pbr037333.1, Pbr037421.1,
Pbr037422.1, Pbr037430.1, Pbr037445.1, Pbr037487.1, Pbr037488.1, Pbr037760.1, Pbr037773.1, Pbr037804.1, Pbr037904.1, Pbr038142.1, Pbr038227.1, Pbr038230.1, Pbr038322.1, Pbr038344.1, Pbr038608.1, Pbr038634.1, Pbr038687.1, Pbr038715.1, Pbr038717.1, Pbr038802.1, Pbr038834.1, Pbr038864.1, Pbr039022.1, Pbr039067.1, Pbr039078.1,
Pbr039084.1, Pbr039109.1, Pbr039143.1, Pbr039149.1, Pbr039302.1, Pbr039372.1, Pbr039622.1, Pbr039643.1, Pbr039645.1, Pbr039671.1, Pbr039782.1, Pbr039787.1, Pbr039856.3, Pbr039864.1, Pbr039960.2, Pbr039979.1, Pbr040025.1, Pbr040062.2, Pbr040063.1, Pbr040073.1, Pbr040083.1, Pbr040433.1, Pbr040684.1, Pbr040702.1, Pbr040721.1,
Pbr040728.1, Pbr040794.1, Pbr040804.1, Pbr040861.1, Pbr041056.1, Pbr041079.1, Pbr041160.1, Pbr041191.1, Pbr041213.1, Pbr041224.1, Pbr041256.2, Pbr041275.2, Pbr041295.1, Pbr041366.1, Pbr041505.1, Pbr041574.1, Pbr041637.1, Pbr041674.1, Pbr041752.1, Pbr041839.1, Pbr041841.1, Pbr041849.1, Pbr041998.1, Pbr042022.1, Pbr042028.1,
Pbr042109.1, Pbr042138.1, Pbr042198.1, Pbr042226.1, Pbr042397.1, Pbr042406.1, Pbr042467.1, Pbr042484.1, Pbr042502.1, Pbr042637.1, Pbr042681.1, Pbr042698.1, Pbr042767.1, Pbr042782.1, Pbr042804.1, Pbr042873.1, Pbr042879.1, Pbr042880.1, Pbr042891.1, Pbr042895.1, Pbr042914.1

Regulon: Pbr005862.1 targets
